One subsystem of EMBL GEMs Desulfovibrio fructosivorans JJ, a genome-scale metabolic model of Desulfovibrio fructosivorans JJ: 10 reactions and 13 genes.
The model file names no subsystems; reactions are grouped by the subsystem or pathway that their identifiers have in BiGG, VMH, KEGG or MetaCyc, so a group may be only a fragment of its pathway.

- ATP + Alpha-D-Ribose 5-phosphate <=> AMP + H+ + 5-Phospho-alpha-D-ribose 1-diphosphate in the cytosol. Phosphoribosylpyrophosphate synthetase (EC 2.7.6.1), encoded by WP_005992100.1.
- ATP + 5-Phospho-alpha-D-ribose 1-diphosphate => Diphosphate + 1-(5-Phosphoribosyl)-ATP in the cytosol. ATP phosphoribosyltransferase (EC 2.4.2.17), encoded by WP_005992588.1.
- H2O + 1-(5-Phosphoribosyl)-ATP => H+ + Diphosphate + 1-(5-Phosphoribosyl)-AMP in the cytosol. Phosphoribosyl-ATP pyrophosphatase (EC 3.6.1.31), no gene assigned.
- H2O + 1-(5-Phosphoribosyl)-AMP => 1-(5-Phosphoribosyl)-5-[(5-phosphoribosylamino)methylideneamino]imidazole-4-carboxamide in the cytosol. Phosphoribosyl-AMP cyclohydrolase (EC 3.5.4.19), encoded by WP_005992590.1.
- 1-(5-Phosphoribosyl)-5-[(5-phosphoribosylamino)methylideneamino]imidazole-4-carboxamide <=> 5-[(5-phospho-1-deoxyribulos-1-ylamino)methylideneamino]-1-(5-phosphoribosyl)imidazole-4-carboxamide in the cytosol. 1-(5-phosphoribosyl)-5-[(5-phosphoribosylamino)methylideneamino)imidazole-4-carboxamide isomerase (EC 5.3.1.16), encoded by WP_005993492.1.
- L-Glutamine + 5-[(5-phospho-1-deoxyribulos-1-ylamino)methylideneamino]-1-(5-phosphoribosyl)imidazole-4-carboxamide => 5-Amino-1-(5-Phospho-D-ribosyl)imidazole-4-carboxamide + D-erythro-1-(Imidazol-4-yl)glycerol 3-phosphate + L-Glutamate + H+ in the cytosol. Imidazole-glycerol-3-phosphate synthase (EC 4.1.3.-), encoded by WP_005992469.1 or WP_005994202.1 or (WP_005992469.1 and WP_005992471.1) or (WP_005992469.1 and WP_005994181.1).
- D-erythro-1-(Imidazol-4-yl)glycerol 3-phosphate => H2O + 3-(Imidazol-4-yl)-2-oxopropyl phosphate in the cytosol. Imidazoleglycerol-phosphate dehydratase (EC 4.2.1.19), encoded by WP_005993496.1.
- L-Glutamate + 3-(Imidazol-4-yl)-2-oxopropyl phosphate => 2-Oxoglutarate + L-Histidinol phosphate in the cytosol. Histidinol-phosphate transaminase (EC 2.6.1.9), encoded by WP_005991777.1.
- H2O + L-Histidinol phosphate => L-Histidinol + Phosphate in the cytosol. Histidinol-phosphatase (EC 3.1.3.15), encoded by WP_005992351.1 or WP_005993496.1 or WP_005993830.1.
- H2O + L-Histidinol + 2 NAD+ => 3 H+ + L-Histidine + 2 NADH in the cytosol. Histidinol dehydrogenase (EC 1.1.1.23), encoded by WP_005990246.1.

Subsystem: Histidine metabolism